EMBL GEMs Sporosarcina ureae P17a: TCA cycle
Organism: Sporosarcina ureae P17a
4 reactions and 6 genes.
The model file names no subsystems; reactions are grouped by the subsystem or pathway that their identifiers have in BiGG, VMH, KEGG or MetaCyc, so a group may be only a fragment of its pathway.

- 2-Oxoglutarate + CoA + H+ + Oxidized ferredoxin -> CO2 + Succinyl-CoA + Reduced ferredoxin in the cytosol. 2-oxoglutarate synthase (rev) (EC 1.2.7.3), encoded by WP_083031359.1 and WP_083031362.1.
- ATP + Bicarbonate + Pyruvate -> ADP + H+ + Oxaloacetate + Phosphate in the cytosol. Pyruvate carboxylase (EC 6.4.1.1), encoded by WP_083032037.1 or WP_083035325.1 or (WP_083032037.1 and WP_083032040.1).
- NAD+ + Dihydrolipoamide -> H+ + NADH + Lipoamide in the cytosol. Pyruvate dehydrogenase (dihydrolipoamide dehydrogenase) reversible (EC 1.8.1.4), encoded by WP_083035314.1.
- 2-Oxoglutarate + H+ + Lipoamide <-> CO2 + S Succinyldihydrolipoamide in the cytosol. Oxoglutarate dehydrogenase (lipoamide) (EC 1.2.4.2), no gene assigned.

Genes: WP_083031359.1, WP_083031362.1, WP_083032037.1, WP_083035325.1, WP_083032040.1, WP_083035314.1